# Taurine and hypotaurine metabolism - Coprococcus eutactus
KEGG pathway cev00430
Organism: Coprococcus eutactus (Prokaryotes > Bacteria > Clostridia > Coprococcus)
The steps and any description are KEGG's general ones. This genome's genes are matched to them by orthology.
Class: Metabolism > Metabolism of other amino acids

Phosphate acetyltransferase-acetate kinase pathway, acetyl-CoA => acetate (module M00579, complete in this genome):
1) Acetyl-CoA <=> Acetyl phosphate. Acetyl-CoA + Orthophosphate <=> CoA + Acetyl phosphate (R00230, EC 2.3.1.8). Catalysed by phosphate acetyltransferase: pta (LK421_00180).
2) Acetyl phosphate <=> Acetate. ATP + Acetate <=> ADP + Acetyl phosphate (R00315, EC 2.7.2.1). Catalysed by acetate kinase: LK421_00185.

Modules complete in this genome:
* Phosphate acetyltransferase-acetate kinase pathway, acetyl-CoA => acetate (M00579)
